Pyrimidine synthesis in Bacteroides timonensis AP1
Subsystem of AGORA2 Bacteroides timonensis AP1, a genome-scale metabolic model of Bacteroides timonensis AP1, version 2.01. It holds 24 reactions and 19 genes.

1. Carbamoyl-Phosphate Synthase (Glutamine-Hydrolysing) (CBPS), EC 6.3.5.5
   2 ATP + L-glutamine + H2O + Bicarbonate → 2 ADP + Carbamoyl phosphate + L-glutamate + 2 H+ + phosphate  (cytosol)
   Genes: g.207957.CDS.2622

2. aspartate carbamoyltransferase (ASPCT), EC 2.1.3.2
   L-aspartate + Carbamoyl phosphate → N-Carbamoyl-L-aspartate + H+ + phosphate  (cytosol)
   Genes: g.207957.CDS.3264 or g.207957.CDS.3130

3. Dihydroorotase (DHORTS), EC 3.5.2.3
   (S)-dihydroorotate + H2O ⇌ N-Carbamoyl-L-aspartate + H+  (cytosol)
   Genes: g.207957.CDS.1452 or g.207957.CDS.5396

4. CTP Synthase (Glutamine) (CTPS2), EC 6.3.4.2
   ATP + L-glutamine + H2O + UTP → ADP + CTP + L-glutamate + 2 H+ + phosphate  (cytosol)
   Genes: g.207957.CDS.2622 or g.207957.CDS.3691

5. dihydoorotic acid dehydrogenase (quinone8) (DHORD2), EC 1.3.5.2
   (S)-dihydroorotate + Ubiquinone-8 → Orotate + Ubiquinol-8  (cytosol)
   Genes: unknown gene and g.207957.CDS.5772

6. Orotidine-5-phosphate pyrophosphate phosphoribosyltransferase (OROTPT), EC 2.4.2.10
   Orotate + 5-Phospho-alpha-D-ribose 1-diphosphate → Orotidine 5-phosphate + Diphosphate  (cytosol)
   Genes: g.207957.CDS.4961 or (g.207957.CDS.1400 or g.207957.CDS.3618)

7. Orotidine-5-Phosphate Decarboxylase (OMPDC), EC 4.1.1.23
   H+ + Orotidine 5-phosphate → CO2 + UMP  (cytosol)
   Genes: g.207957.CDS.476

8. dihydroorotic acid (menaquinone-8) (DHORD5), EC 1.3.5.2
   (S)-dihydroorotate + Menaquinone 8 → Menaquinol 8 + Orotate  (cytosol)
   Genes: g.207957.CDS.5772 and unknown gene

9. thymidine kinase GTPThymidine (TMDK2), EC 2.7.1.21
   GTP + Thymidine → dTMP + GDP + H+  (cytosol)

10. Uridine Kinase (ATP:Uridine) (URIK1), EC 2.7.1.213, 2.7.1.48
   ATP + Uridine → ADP + H+ + UMP  (cytosol)
   Genes: (g.207957.CDS.1126 or g.207957.CDS.1731) or g.207957.CDS.3734

11. cytidine kinase (dCTP:Cytidine) (URIK10), EC 2.7.1.48
   Cytidine + dCTP → CMP + dCDP + H+  (cytosol)
   Genes: g.207957.CDS.3734

12. cytidine kinase (dUTP:Cytidine) (URIK11), EC 2.7.1.48
   Cytidine + dUTP → CMP + dUDP + H+  (cytosol)
   Genes: g.207957.CDS.3734

13. cytidine kinase (dATP:Cytidine) (URIK12), EC 2.7.1.48
   Cytidine + dATP → CMP + dADP + H+  (cytosol)
   Genes: g.207957.CDS.3734

14. cytidine kinase (dGTP:Cytidine) (URIK13), EC 2.7.1.48
   Cytidine + dGTP → CMP + dGDP + H+  (cytosol)
   Genes: g.207957.CDS.3734

15. cytidine kinase (dTTP:Cytidine) (URIK14), EC 2.7.1.48
   Cytidine + dTTP → CMP + dTDP + H+  (cytosol)
   Genes: g.207957.CDS.3734

16. uridine kinase (GTP:Uridine) (URIK2), EC 2.7.1.48
   GTP + Uridine → GDP + H+ + UMP  (cytosol)
   Genes: (g.207957.CDS.1731 or g.207957.CDS.1126) or g.207957.CDS.3734

17. uridine kinase (ITP:Uridine) (URIK3), EC 2.7.1.48
   ITP(3-) + Uridine → H+ + IDP(3-) + UMP  (cytosol)
   Genes: (g.207957.CDS.1731 or g.207957.CDS.1126) or g.207957.CDS.3734

18. uridine kinase (UTP:Uridine) (URIK4), EC 2.7.1.48
   Uridine + UTP → H+ + UDP + UMP  (cytosol)
   Genes: g.207957.CDS.3734

19. uridine kinase (dCTP:Uridine) (URIK5), EC 2.7.1.48
   dCTP + Uridine → dCDP + H+ + UMP  (cytosol)
   Genes: g.207957.CDS.3734

20. uridine kinase (dUTP:Uridine) (URIK6), EC 2.7.1.48
   dUTP + Uridine → dUDP + H+ + UMP  (cytosol)
   Genes: g.207957.CDS.3734

21. uridine kinase (dATP:Uridine) (URIK7), EC 2.7.1.48
   dATP + Uridine → dADP + H+ + UMP  (cytosol)
   Genes: g.207957.CDS.3734

22. uridine kinase (dGTP:Uridine) (URIK8), EC 2.7.1.48
   dGTP + Uridine → dGDP + H+ + UMP  (cytosol)
   Genes: g.207957.CDS.3734

23. uridine kinase (dTTP:Uridine) (URIK9), EC 2.7.1.48
   dTTP + Uridine → dTDP + H+ + UMP  (cytosol)
   Genes: g.207957.CDS.3734

24. yUMP synthetase (YUMPS), EC 4.2.1.70
   alpha-D-Ribose 5-phosphate + uracil ⇌ H2O + Pseudouridine 5-phosphate  (cytosol)
   Genes: (g.207957.CDS.335 and g.207957.CDS.755) or (g.207957.CDS.4925 and unknown genes and g.207957.CDS.1277 and g.207957.CDS.5642 and unknown gene)